Organism: Fuscibacter oryzae. Proteins placed by automatic annotation (unreviewed entries).

Sub-pathway: FMN from riboflavin (ATP route)
Step 1 of 1: riboflavin kinase (EC 2.7.1.26); FAD synthase (EC 2.7.7.2). Genes: JI744_01610 (A0A8J7STQ5)
  riboflavin + ATP = FMN + ADP + H(+) [RHEA:14357]
  FMN + ATP + H(+) = FAD + diphosphate [RHEA:17237]

Pathway: FMN biosynthesis (cofactor biosynthesis) in Fuscibacter oryzae.
